Organism: Aspergillus transmontanensis. Proteins placed by automatic annotation (unreviewed entries).

Sub-pathway: L-glutamate from 2-oxoglutarate and L-glutamine (NAD(+) route)
Step 1 of 1: glutamate synthase (NADH) (EC 1.4.1.14). Genes: BDV41DRAFT_41201 (A0A5N6VHK7)
  2 L-glutamate + NAD(+) = L-glutamine + 2-oxoglutarate + NADH + H(+) [RHEA:13753]

Pathway: L-glutamate biosynthesis via GLT pathway (amino-acid biosynthesis) in Aspergillus transmontanensis.
